Pathway: Porphyrin metabolism - Malaciobacter mytili
KEGG pathway amyt00860
Organism: Malaciobacter mytili (Prokaryotes > Bacteria > Campylobacterota > Malaciobacter)
Derived from the reference map by orthology, which does not show that the pathway is active here.
Class: Metabolism > Metabolism of cofactors and vitamins

Porphyrins are a group of chemical compounds with the backbone ring structure consisting of four linked pyrrole units. Metal complexes of porphyrins, as well as those of corrinoids with the one-carbon shorter ring structure, play important biological roles. They include iron-containing heme, magnesium-containing chlorophyll, nickel-containing coenzyme F430 and cobalt-containing cobamide (such as vitamin B12 coenzyme) as shown in this map.

Heme biosynthesis, plants and bacteria, glutamate => heme (module M00121, complete in this genome):
1) L-Glutamate => L-Glutamyl-tRNA(Glu). tRNA(Glu) + L-Glutamate + ATP <=> L-Glutamyl-tRNA(Glu) + Diphosphate + AMP (R05578, EC 6.1.1.17). Catalysed by glutamyl-tRNA synthetase: gltX2 (AMYT_0048), gltX1 (AMYT_1465).
2) L-Glutamyl-tRNA(Glu) => (S)-4-Amino-5-oxopentanoate. L-Glutamyl-tRNA(Glu) + NADPH + H+ <=> (S)-4-Amino-5-oxopentanoate + tRNA(Glu) + NADP+ (R04109, EC 1.2.1.70). Catalysed by glutamyl-tRNA reductase: hemA (AMYT_0488).
3) (S)-4-Amino-5-oxopentanoate => 5-Aminolevulinate. 5-Aminolevulinate <=> (S)-4-Amino-5-oxopentanoate (R02272, EC 5.4.3.8). Catalysed by glutamate-1-semialdehyde 2,1-aminomutase: hemL (AMYT_1267).
4) 5-Aminolevulinate => Porphobilinogen. 2 5-Aminolevulinate <=> Porphobilinogen + 2 H2O (R00036, EC 4.2.1.24). Catalysed by porphobilinogen synthase: hemB (AMYT_1434).
5) Porphobilinogen => Hydroxymethylbilane. 4 Porphobilinogen + H2O <=> Hydroxymethylbilane + 4 Ammonia (R00084, EC 2.5.1.61). Catalysed by hydroxymethylbilane synthase: hemC (AMYT_2387).
6) Hydroxymethylbilane => Uroporphyrinogen III. Hydroxymethylbilane <=> Uroporphyrinogen III + H2O (R03165, EC 4.2.1.75). Catalysed by uroporphyrinogen-III synthase: hemD (AMYT_1493).
7) Uroporphyrinogen III => Coproporphyrinogen III. Uroporphyrinogen III <=> Coproporphyrinogen III + 4 CO2 (R03197, EC 4.1.1.37). Catalysed by uroporphyrinogen decarboxylase: hemE (AMYT_1944).
8) Coproporphyrinogen III => Protoporphyrinogen IX. Coproporphyrinogen III + 2 S-Adenosyl-L-methionine <=> Protoporphyrinogen IX + 2 CO2 + 2 L-Methionine + 2 5'-Deoxyadenosine (R06895, EC 1.3.98.3). Catalysed by oxygen-independent coproporphyrinogen III oxidase: hemN1 (AMYT_1424).
9) Protoporphyrinogen IX => Protoporphyrin. Protoporphyrinogen IX + 3 Acceptor <=> Protoporphyrin + 3 Reduced acceptor (R12605, EC 1.3.99.-). Catalysed by protoporphyrinogen IX oxidase: AMYT_0058.
10) Protoporphyrin => Heme. Protoporphyrin + Fe2+ <=> Heme + 2 H+ (R00310, EC 4.98.1.1). Catalysed by protoporphyrin/coproporphyrin ferrochelatase: hemH (AMYT_0643).

Cobalamin biosynthesis, anaerobic, uroporphyrinogen III => sirohydrochlorin => cobyrinate a,c-diamide (module M00924, partly present):
1) Uroporphyrinogen III => Precorrin 2. 2 S-Adenosyl-L-methionine + Uroporphyrinogen III <=> 2 S-Adenosyl-L-homocysteine + Precorrin 2 (R03194, EC 2.1.1.107). Catalysed by uroporphyrin-III C-methyltransferase: cysG1 (AMYT_0454), cysG2 (AMYT_1249).
2) Precorrin 2 => Sirohydrochlorin. Precorrin 2 + NAD+ <=> Sirohydrochlorin + NADH + H+ (R03947, EC 1.3.1.76). Catalysed by precorrin-2 dehydrogenase: AMYT_0451.
3) Sirohydrochlorin => Cobalt-sirohydrochlorin. Sirohydrochlorin + Cobalt ion <=> Cobalt-sirohydrochlorin + 2 H+ (R05807, EC 4.99.1.3). Catalysed by sirohydrochlorin cobaltochelatase: cbiK (AMYT_1552).
4) Cobalt-sirohydrochlorin => Cobalt-factor III. Cobalt-sirohydrochlorin + S-Adenosyl-L-methionine <=> Cobalt-factor III + S-Adenosyl-L-homocysteine (R05808, EC 2.1.1.151). Catalysed by precorrin-2/cobalt-factor-2 C20-methyltransferase: cbiL (AMYT_1551).
5) Cobalt-factor III => Cobalt-precorrin 4. S-Adenosyl-L-methionine + Cobalt-factor III + Reduced acceptor <=> S-Adenosyl-L-homocysteine + Cobalt-precorrin 4 + Acceptor (R11580, EC 2.1.1.272). Catalysed by precorrin-3B C17-methyltransferase / cobalt-factor III methyltransferase: cbiH (AMYT_1561).
6) Cobalt-precorrin 4 => Cobalt-precorrin 5A. Cobalt-precorrin 4 + S-Adenosyl-L-methionine <=> Cobalt-precorrin 5A + S-Adenosyl-L-homocysteine (R05810, EC 2.1.1.271). Catalysed by precorrin-4/cobalt-precorrin-4 C11-methyltransferase: cbiF (AMYT_1559).
7) Cobalt-precorrin 5A => Cobalt-precorrin 5B. Cobalt-precorrin 5A + H2O <=> Cobalt-precorrin 5B + Acetaldehyde (R07772, EC 3.7.1.12). Catalysed by cobalt-precorrin 5A hydrolase: cbiG (AMYT_1560).
8) Cobalt-precorrin 5B => Cobalt-precorrin 6. Cobalt-precorrin 5B + S-Adenosyl-L-methionine <=> Cobalt-precorrin 6 + S-Adenosyl-L-homocysteine (R07773, EC 2.1.1.195). Catalysed by cobalt-precorrin-5B (C1)-methyltransferase: cbiD (AMYT_1557).
9) Cobalt-precorrin 6 => Cobalt-dihydro-precorrin 6. Reaction R05812. No gene is listed for this step.
10) Cobalt-dihydro-precorrin 6 => Cobalt-precorrin 7. Cobalt-dihydro-precorrin 6 + S-Adenosyl-L-methionine <=> Cobalt-precorrin 7 + S-Adenosyl-L-homocysteine + CO2 (R07774, EC 2.1.1.196). Catalysed by precorrin-6B C5,15-methyltransferase / cobalt-precorrin-6B C5,C15-methyltransferase: cbiET (AMYT_1558).
11) Cobalt-precorrin 7 => Cobalt-precorrin 8. Cobalt-precorrin 7 + S-Adenosyl-L-methionine <=> Cobalt-precorrin 8 + S-Adenosyl-L-homocysteine (R07775, EC 2.1.1.289). Catalysed by precorrin-6B C5,15-methyltransferase / cobalt-precorrin-6B C5,C15-methyltransferase: cbiET.
12) Cobalt-precorrin 8 <=> Cobyrinate (R05814, EC 5.4.99.60). Catalysed by precorrin-8X/cobalt-precorrin-8 methylmutase: cbiC (AMYT_1555).
13) Cobyrinate => Cob(II)yrinate a,c diamide. Cobyrinate + 2 L-Glutamine + 2 ATP + 2 H2O <=> Cob(II)yrinate a,c diamide + 2 L-Glutamate + 2 ADP + 2 Orthophosphate (R05815, EC 6.3.5.11). Catalysed by cobyrinic acid a,c-diamide synthase: cbiA (AMYT_1554).

Cobalamin biosynthesis, aerobic, uroporphyrinogen III => precorrin 2 => cobyrinate a,c-diamide (module M00925, partly present):
1) Uroporphyrinogen III => Precorrin 2. Reaction R03194 (cysG1, cysG2), as in step 1 of module M00924.
2) Precorrin 2 => Precorrin 3A. S-Adenosyl-L-methionine + Precorrin 2 <=> S-Adenosyl-L-homocysteine + Precorrin 3A + H+ (R03948, EC 2.1.1.130). Catalysed by precorrin-2/cobalt-factor-2 C20-methyltransferase: cbiL.
3) Precorrin 3A => Precorrin 3B. Reaction R05217. No gene is listed for this step.
4) Precorrin 3B => Precorrin 4. S-Adenosyl-L-methionine + Precorrin 3B <=> S-Adenosyl-L-homocysteine + Precorrin 4 (R05180, EC 2.1.1.131). Catalysed by precorrin-3B C17-methyltransferase / cobalt-factor III methyltransferase: cbiH.
5) Precorrin 4 => Precorrin 5. S-Adenosyl-L-methionine + Precorrin 4 <=> S-Adenosyl-L-homocysteine + Precorrin 5 (R05181, EC 2.1.1.133). Catalysed by precorrin-4/cobalt-precorrin-4 C11-methyltransferase: cbiF.
6) Precorrin 5 => Precorrin 6X. Reaction R05219. No gene is listed for this step.
7) Precorrin 6X => Precorrin 6Y. Reaction R05150. No gene is listed for this step.
8) Precorrin 6Y => Precorrin 8X. 2 S-Adenosyl-L-methionine + Precorrin 6Y <=> 2 S-Adenosyl-L-homocysteine + Precorrin 8X + CO2 (R05149, EC 2.1.1.132). Catalysed by precorrin-6B C5,15-methyltransferase / cobalt-precorrin-6B C5,C15-methyltransferase: cbiET.
9) Precorrin 8X <=> Hydrogenobyrinate (R05177, EC 5.4.99.61). Catalysed by precorrin-8X/cobalt-precorrin-8 methylmutase: cbiC.
10) Hydrogenobyrinate => Hydrogenobyrinate a,c diamide. Hydrogenobyrinate + 2 L-Glutamine + 2 ATP + 2 H2O <=> Hydrogenobyrinate a,c diamide + 2 Orthophosphate + 2 L-Glutamate + 2 ADP (R05224, EC 6.3.5.9). Catalysed by cobyrinic acid a,c-diamide synthase: cbiA.
11) Hydrogenobyrinate a,c diamide => Cob(II)yrinate a,c diamide. Hydrogenobyrinate a,c diamide + Cobalt ion + ATP + H2O <=> Cob(II)yrinate a,c diamide + Orthophosphate + ADP + H+ (R05227, EC 6.6.1.2). Catalysed by cobaltochelatase CobN: AMYT_1176.

Cobalamin biosynthesis, cobyrinate a,c-diamide => cobalamin (module M00122, partly present):
1) Cob(II)yrinate a,c diamide => Adenosyl cobyrinate a,c diamide. Reaction R12184. No gene is listed for this step.
2) Adenosyl cobyrinate a,c diamide => Adenosyl cobyrinate hexaamide. Adenosyl cobyrinate a,c diamide + 4 L-Glutamine + 4 ATP + 4 H2O <=> Adenosyl cobyrinate hexaamide + 4 L-Glutamate + 4 Orthophosphate + 4 ADP (R05225, EC 6.3.5.10). Catalysed by adenosylcobyric acid synthase: cbiP (AMYT_2549).
3) Adenosyl cobyrinate hexaamide => Adenosyl cobinamide. ATP + Adenosyl cobyrinate hexaamide + (R)-1-Aminopropan-2-ol <=> ADP + Orthophosphate + Adenosyl cobinamide (R07302, EC 6.3.1.10). Catalysed by adenosylcobinamide-phosphate synthase: cbiB (AMYT_2548).
4) Adenosyl cobinamide => Adenosyl cobinamide phosphate. Adenosyl cobinamide + ATP <=> Adenosyl cobinamide phosphate + ADP (R05221, EC 2.7.1.156). Catalysed by adenosylcobinamide kinase / adenosylcobinamide-phosphate guanylyltransferase: cobU (AMYT_2554). Alternatively: Adenosyl cobinamide + GTP <=> Adenosyl cobinamide phosphate + GDP (R06558, EC 2.7.1.156). Catalysed by adenosylcobinamide kinase / adenosylcobinamide-phosphate guanylyltransferase: cobU.
Alternative to steps 3-4: Adenosyl cobyrinate hexaamide => Adenosyl cobinamide phosphate. Adenosyl cobyrinate hexaamide + D-1-Aminopropan-2-ol O-phosphate + ATP <=> Adenosyl cobinamide phosphate + ADP + Orthophosphate (R06529, EC 6.3.1.10). Catalysed by adenosylcobinamide-phosphate synthase: cbiB.
5) Adenosyl cobinamide phosphate => Adenosine-GDP-cobinamide. Adenosyl cobinamide phosphate + GTP <=> Adenosine-GDP-cobinamide + Diphosphate (R05222, EC 2.7.7.62). Catalysed by adenosylcobinamide kinase / adenosylcobinamide-phosphate guanylyltransferase: cobU.
6) New starting compound: Dimethylbenzimidazole => N1-(5-Phospho-alpha-D-ribosyl)-5,6-dimethylbenzimidazole. Reaction R04148. No gene is listed for this step.
7) N1-(5-Phospho-alpha-D-ribosyl)-5,6-dimethylbenzimidazole => alpha-Ribazole. Reaction R04594. No gene is listed for this step.
8) Adenosine-GDP-cobinamide + alpha-Ribazole => Cobamide coenzyme. Cobamide coenzyme + GMP <=> Adenosine-GDP-cobinamide + alpha-Ribazole (R05223, EC 2.7.8.26). Catalysed by adenosylcobinamide-GDP ribazoletransferase: cobS (AMYT_2553).

Further reactions:
Coproporphyrin III => Fe-coproporphyrin III. Fe-coproporphyrin III + 2 H+ <=> Coproporphyrin III + Fe2+ (R11329, EC 4.99.1.9). Catalysed by protoporphyrin/coproporphyrin ferrochelatase: hemH.
Siroheme => 12,18-Didecarboxysiroheme. Siroheme <=> 12,18-Didecarboxysiroheme + 2 CO2 (R12000, EC 4.1.1.111). Catalysed by siroheme decarboxylase: AMYT_0450.
Uroporphyrinogen I => Coproporphyrinogen I. Uroporphyrinogen I <=> Coproporphyrinogen I + 4 CO2 (R04972, EC 4.1.1.37). Catalysed by uroporphyrinogen decarboxylase: hemE.
Heme => Biliverdin-IX-delta + Fe2+. Heme + 3 Reduced acceptor + 3 Oxygen <=> Biliverdin-IX-delta + CO + Fe2+ + 3 Acceptor + 3 H2O (R11816, EC 1.14.99.58). Catalysed by heme oxygenase (biliverdin-IX-beta and delta-forming): AMYT_1747.
Heme => Biliverdin-IX-beta + Fe2+. Heme + 3 Reduced acceptor + 3 Oxygen <=> Biliverdin-IX-beta + CO + Fe2+ + 3 Acceptor + 3 H2O (R11817, EC 1.14.99.58). Catalysed by heme oxygenase (biliverdin-IX-beta and delta-forming): AMYT_1747.
Dihydro-heme d1 => Heme d1. Dihydro-heme d1 + Acceptor <=> Heme d1 + Reduced acceptor (R12698). Catalysed by dihydro-heme d1 dehydrogenase: AMYT_0459.
L-Threonine O-3-phosphate => D-1-Aminopropan-2-ol O-phosphate. L-Threonine O-3-phosphate <=> D-1-Aminopropan-2-ol O-phosphate + CO2 (R06530, EC 4.1.1.81). Catalysed by threonine-phosphate decarboxylase: cobD (AMYT_2552).

Modules complete in this genome:
Heme biosynthesis, plants and bacteria, glutamate => heme (M00121)
